N(7)-methylguanine-tRNA biosynthesis in Clostridium cavendishii DSM 21758

Class: tRNA modification. Proteins placed by automatic annotation (unreviewed entries).

Member: tRNA (guanine(46)-N(7))-methyltransferase (EC 2.1.1.33). Genes: trmB (SAMN02745163_01042, A0A1M6F5V2)
  guanosine(46) in tRNA + S-adenosyl-L-methionine = N(7)-methylguanosine(46) in tRNA + S-adenosyl-L-homocysteine [RHEA:42708]
